Pathway: Carbon fixation pathways in prokaryotes - Euhalothece natronophila
KEGG pathway enn00720
Organism: Euhalothece natronophila (Prokaryotes > Bacteria > Cyanobacteriota > Euhalothece)
Projected from a reference pathway through KEGG orthologs, so not all of it need apply to this organism.
Only part of this genome's gene assignments is listed here.
Class: Metabolism > Energy metabolism

## Reactions
* Acetyl-CoA => Malonyl-CoA. ATP + Acetyl-CoA + HCO3- <=> ADP + Orthophosphate + Malonyl-CoA (R00742, EC 6.4.1.2). Catalysed by acetyl-CoA carboxylase, biotin carboxylase subunit: accC (FRE64_10120); acetyl-CoA carboxylase carboxyl transferase subunit alpha: accA (FRE64_14820); acetyl-CoA carboxylase carboxyl transferase subunit beta: accD (FRE64_11190); acetyl-CoA carboxylase biotin carboxyl carrier protein: accB (FRE64_08725).
* Succinate <=> Fumarate. Quinone + Succinate <=> Hydroquinone + Fumarate (R02164, EC 1.3.5.1). Catalysed by succinate dehydrogenase flavoprotein subunit: FRE64_00405; succinate dehydrogenase iron-sulfur subunit: FRE64_02355; succinate dehydrogenase cytochrome b subunit: FRE64_00410.
* Pyruvate => Phosphoenolpyruvate. ATP + Pyruvate + H2O <=> AMP + Phosphoenolpyruvate + Orthophosphate (R00199, EC 2.7.9.2). Catalysed by pyruvate, water dikinase: FRE64_04085, ppsA (FRE64_12185).
* Phosphoenolpyruvate => Oxaloacetate. Orthophosphate + Oxaloacetate <=> H2O + Phosphoenolpyruvate + CO2 (R00345, EC 4.1.1.31). Catalysed by phosphoenolpyruvate carboxylase: FRE64_03200.
* 2-Oxoglutarate => Isocitrate. Isocitrate + NADP+ <=> 2-Oxoglutarate + CO2 + NADPH + H+ (R00267, EC 1.1.1.42). Catalysed by isocitrate dehydrogenase: FRE64_03910.
* Isocitrate => cis-Aconitate. Isocitrate <=> cis-Aconitate + H2O (R01900, EC 4.2.1.3). Catalysed by aconitate hydratase 2 / 2-methylisocitrate dehydratase: acnB (FRE64_06175).
* cis-Aconitate => Citrate. Citrate <=> cis-Aconitate + H2O (R01325, EC 4.2.1.3). Catalysed by aconitate hydratase 2 / 2-methylisocitrate dehydratase: acnB.
* 10-Formyltetrahydrofolate => 5,10-Methenyltetrahydrofolate. 5,10-Methenyltetrahydrofolate + H2O <=> 10-Formyltetrahydrofolate + H+ (R01655, EC 3.5.4.9). Catalysed by methylenetetrahydrofolate dehydrogenase (NADP+) / methenyltetrahydrofolate cyclohydrolase: folD (FRE64_08735).
* 5,10-Methenyltetrahydrofolate => 5,10-Methylenetetrahydrofolate. 5,10-Methylenetetrahydrofolate + NADP+ <=> 5,10-Methenyltetrahydrofolate + NADPH (R01220, EC 1.5.1.5). Catalysed by methylenetetrahydrofolate dehydrogenase (NADP+) / methenyltetrahydrofolate cyclohydrolase: folD.
* 5,10-Methylenetetrahydrofolate => 5-Methyltetrahydrofolate. 5-Methyltetrahydrofolate + NAD+ <=> 5,10-Methylenetetrahydrofolate + NADH + H+ (R07168, EC 1.5.1.54). Catalysed by methylenetetrahydrofolate reductase (NADH): FRE64_01390.
* Acetyl phosphate <=> Acetate. ATP + Acetate <=> ADP + Acetyl phosphate (R00315, EC 2.7.2.1). Catalysed by acetate kinase: FRE64_09555.
* Acetate => Acetyl-CoA. ATP + Acetate + CoA <=> AMP + Diphosphate + Acetyl-CoA (R00235, EC 6.2.1.1). Catalysed by acetyl-CoA synthetase: acs (FRE64_12010).
